EMBL GEMs Gloeomargarita lithophora Alchichica D10: Cell Envelope Biosynthesis
Organism: Gloeomargarita lithophora Alchichica D10
94 reactions and 30 genes.
The model file names no subsystems; reactions are grouped by the subsystem or pathway that their identifiers have in BiGG, VMH, KEGG or MetaCyc, so a group may be only a fragment of its pathway.

1. 3-oxoacyl-[acyl-carrier-protein] reductase (n-C4:0) (3OAR40), EC 1.1.1.100
   Acetoacetyl-ACP + H+ + Nicotinamide adenine dinucleotide phosphate - reduced <-> (3R)-3-Hydroxyacyl-[acyl-carrier protein] + Nicotinamide adenine dinucleotide phosphate  (cytosol)
   Genes: WP_071453498.1 or WP_071454008.1 or WP_071455492.1

2. 3-hydroxyacyl-[acyl-carrier-protein] dehydratase (n-C4:0) (3HAD40), EC 4.2.1.58
   (3R)-3-Hydroxyacyl-[acyl-carrier protein] -> But-2-enoyl-[acyl-carrier protein] + H2O  (cytosol)
   Genes: WP_084111824.1

3. Enoyl-[acyl-carrier-protein] reductase (NADPH) (n-C4:0) (EAR40y), EC 2.3.1.86
   But-2-enoyl-[acyl-carrier protein] + H+ + Nicotinamide adenine dinucleotide phosphate - reduced -> Butyryl-ACP (n-C4:0ACP) + Nicotinamide adenine dinucleotide phosphate  (cytosol)
   Genes: WP_071455494.1

4. 3-oxoacyl-[acyl-carrier-protein] synthase (n-C6:0) (3OAS60), EC 2.3.1.86
   Butyryl-ACP (n-C4:0ACP) + H+ + Malonyl-[acyl-carrier protein] -> 3-Oxohexanoyl-[acyl-carrier protein] + Acyl carrier protein + CO2  (cytosol)
   Genes: WP_071454407.1 or WP_071455641.1

5. 3-oxoacyl-[acyl-carrier-protein] reductase (n-C6:0) (3OAR60), EC 2.3.1.86
   3-Oxohexanoyl-[acyl-carrier protein] + H+ + Nicotinamide adenine dinucleotide phosphate - reduced <-> (R)-3-Hydroxyhexanoyl-[acyl-carrier protein] + Nicotinamide adenine dinucleotide phosphate  (cytosol)
   Genes: WP_071453498.1 or WP_071454008.1 or WP_071455492.1

6. 3-hydroxyacyl-[acyl-carrier-protein] dehydratase (n-C6:0) (3HAD60), EC 4.2.1.59
   (R)-3-Hydroxyhexanoyl-[acyl-carrier protein] -> H2O + Trans-Hex-2-enoyl-[acyl-carrier protein]  (cytosol)
   Genes: WP_084111824.1

7. Enoyl-[acyl-carrier-protein] reductase (NADPH) (n-C6:0) (EAR60y), EC 2.3.1.86
   H+ + Nicotinamide adenine dinucleotide phosphate - reduced + Trans-Hex-2-enoyl-[acyl-carrier protein] -> Hexanoyl-ACP (n-C6:0ACP) + Nicotinamide adenine dinucleotide phosphate  (cytosol)
   Genes: WP_071455494.1

8. 3-oxoacyl-[acyl-carrier-protein] synthase (n-C8:0) (3OAS80), EC 2.3.1.86
   H+ + Hexanoyl-ACP (n-C6:0ACP) + Malonyl-[acyl-carrier protein] -> 3-Oxooctanoyl-[acyl-carrier protein] + Acyl carrier protein + CO2  (cytosol)
   Genes: WP_071454407.1 or WP_071455641.1

9. 3-oxoacyl-[acyl-carrier-protein] reductase (n-C8:0) (3OAR80), EC 2.3.1.86
   3-Oxooctanoyl-[acyl-carrier protein] + H+ + Nicotinamide adenine dinucleotide phosphate - reduced <-> (R)-3-Hydroxyoctanoyl-[acyl-carrier protein] + Nicotinamide adenine dinucleotide phosphate  (cytosol)
   Genes: WP_071453498.1 or WP_071454008.1 or WP_071455492.1

10. 3-hydroxyacyl-[acyl-carrier-protein] dehydratase (n-C8:0) (3HAD80), EC 4.2.1.59
   (R)-3-Hydroxyoctanoyl-[acyl-carrier protein] -> H2O + Trans-Oct-2-enoyl-[acyl-carrier protein]  (cytosol)
   Genes: WP_084111824.1

11. Enoyl-[acyl-carrier-protein] reductase (NADPH) (n-C8:0) (EAR80y), EC 2.3.1.86
   H+ + Nicotinamide adenine dinucleotide phosphate - reduced + Trans-Oct-2-enoyl-[acyl-carrier protein] -> Nicotinamide adenine dinucleotide phosphate + Octanoyl-ACP (n-C8:0ACP)  (cytosol)
   Genes: WP_071455494.1

12. 3-oxoacyl-[acyl-carrier-protein] synthase (n-C10:0) (3OAS100), EC 2.3.1.86
   H+ + Malonyl-[acyl-carrier protein] + Octanoyl-ACP (n-C8:0ACP) -> 3-Oxodecanoyl-[acyl-carrier protein] + Acyl carrier protein + CO2  (cytosol)
   Genes: WP_071454407.1 or WP_071455641.1

13. 3-oxoacyl-[acyl-carrier-protein] reductase (n-C10:0) (3OAR100), EC 2.3.1.86
   3-Oxodecanoyl-[acyl-carrier protein] + H+ + Nicotinamide adenine dinucleotide phosphate - reduced <-> (R)-3-Hydroxydecanoyl-[acyl-carrier protein] + Nicotinamide adenine dinucleotide phosphate  (cytosol)
   Genes: WP_071453498.1 or WP_071454008.1 or WP_071455492.1

14. 3-hydroxyacyl-[acyl-carrier-protein] dehydratase (n-C10:0) (3HAD100), EC 4.2.1.59
   (R)-3-Hydroxydecanoyl-[acyl-carrier protein] -> H2O + Trans-Dec-2-enoyl-[acyl-carrier protein]  (cytosol)
   Genes: WP_084111824.1

15. Enoyl-[acyl-carrier-protein] reductase (NADPH) (n-C10:0) (EAR100y), EC 2.3.1.86
   H+ + Nicotinamide adenine dinucleotide phosphate - reduced + Trans-Dec-2-enoyl-[acyl-carrier protein] -> Decanoyl-ACP (n-C10:0ACP) + Nicotinamide adenine dinucleotide phosphate  (cytosol)
   Genes: WP_071455494.1

16. 3-oxoacyl-[acyl-carrier-protein] synthase (n-C12:0) (3OAS120), EC 2.3.1.86
   Decanoyl-ACP (n-C10:0ACP) + H+ + Malonyl-[acyl-carrier protein] -> 3-Oxododecanoyl-[acyl-carrier protein] + Acyl carrier protein + CO2  (cytosol)
   Genes: WP_071454407.1 or WP_071455641.1

17. 3-oxoacyl-[acyl-carrier-protein] reductase (n-C12:0) (3OAR120), EC 2.3.1.86
   3-Oxododecanoyl-[acyl-carrier protein] + H+ + Nicotinamide adenine dinucleotide phosphate - reduced <-> (R)-3-Hydroxydodecanoyl-[acyl-carrier protein] + Nicotinamide adenine dinucleotide phosphate  (cytosol)
   Genes: WP_071453498.1 or WP_071454008.1 or WP_071455492.1

18. 3-hydroxyacyl-[acyl-carrier-protein] dehydratase (n-C12:0) (3HAD120), EC 4.2.1.59
   (R)-3-Hydroxydodecanoyl-[acyl-carrier protein] -> H2O + Trans-Dodec-2-enoyl-[acyl-carrier protein]  (cytosol)
   Genes: WP_084111824.1

19. Enoyl-[acyl-carrier-protein] reductase (NADPH) (n-C12:0) (EAR120y), EC 2.3.1.86
   H+ + Nicotinamide adenine dinucleotide phosphate - reduced + Trans-Dodec-2-enoyl-[acyl-carrier protein] -> Dodecanoyl-ACP (n-C12:0ACP) + Nicotinamide adenine dinucleotide phosphate  (cytosol)
   Genes: WP_071455494.1

20. 3-oxoacyl-[acyl-carrier-protein] synthase (n-C14:0) (3OAS140), EC 2.3.1.86
   Dodecanoyl-ACP (n-C12:0ACP) + H+ + Malonyl-[acyl-carrier protein] -> 3-Oxotetradecanoyl-[acyl-carrier protein] + Acyl carrier protein + CO2  (cytosol)
   Genes: WP_071454407.1 or WP_071455641.1

21. 3-oxoacyl-[acyl-carrier-protein] reductase (n-C14:0) (3OAR140), EC 2.3.1.86
   3-Oxotetradecanoyl-[acyl-carrier protein] + H+ + Nicotinamide adenine dinucleotide phosphate - reduced <-> (R)-3-Hydroxytetradecanoyl-[acyl-carrier protein] + Nicotinamide adenine dinucleotide phosphate  (cytosol)
   Genes: WP_071453498.1 or WP_071454008.1 or WP_071455492.1

22. 3-hydroxyacyl-[acyl-carrier-protein] dehydratase (n-C14:0) (3HAD140), EC 4.2.1.59
   (R)-3-Hydroxytetradecanoyl-[acyl-carrier protein] -> H2O + Trans-Tetradec-2-enoyl-[acyl-carrier protein]  (cytosol)
   Genes: WP_084111824.1

23. Enoyl-[acyl-carrier-protein] reductase (NADPH) (n-C14:0) (EAR140y), EC 2.3.1.86
   H+ + Nicotinamide adenine dinucleotide phosphate - reduced + Trans-Tetradec-2-enoyl-[acyl-carrier protein] -> Myristoyl-ACP (n-C14:0ACP) + Nicotinamide adenine dinucleotide phosphate  (cytosol)
   Genes: WP_071455494.1

24. 3-oxoacyl-[acyl-carrier-protein] synthase (n-C16:0) (3OAS160), EC 2.3.1.86
   H+ + Malonyl-[acyl-carrier protein] + Myristoyl-ACP (n-C14:0ACP) -> 3-Oxohexadecanoyl-[acyl-carrier protein] + Acyl carrier protein + CO2  (cytosol)
   Genes: WP_071454407.1 or WP_071455641.1

25. 3-oxoacyl-[acyl-carrier-protein] reductase (n-C16:0) (3OAR160), EC 2.3.1.86
   3-Oxohexadecanoyl-[acyl-carrier protein] + H+ + Nicotinamide adenine dinucleotide phosphate - reduced <-> R-3-hydroxypalmitoyl-[acyl-carrier protein] + Nicotinamide adenine dinucleotide phosphate  (cytosol)
   Genes: WP_071453498.1 or WP_071454008.1 or WP_071455492.1

26. 3-hydroxyacyl-[acyl-carrier-protein] dehydratase (n-C16:0) (3HAD160), EC 4.2.1.59
   R-3-hydroxypalmitoyl-[acyl-carrier protein] -> H2O + Trans-Hexadec-2-enoyl-[acyl-carrier protein]  (cytosol)
   Genes: WP_084111824.1

27. Enoyl-[acyl-carrier-protein] reductase (NADPH) (n-C16:0) (EAR160y), EC 1.3.1.10
   H+ + Nicotinamide adenine dinucleotide phosphate - reduced + Trans-Hexadec-2-enoyl-[acyl-carrier protein] -> Nicotinamide adenine dinucleotide phosphate + Palmitoyl-ACP (n-C16:0ACP)  (cytosol)
   Genes: WP_071455494.1

28. 3-oxoacyl-[acyl-carrier-protein] synthase (n-C18:0) (3OAS180), EC 2.3.1.41
   H+ + Malonyl-[acyl-carrier protein] + Palmitoyl-ACP (n-C16:0ACP) -> 3-Oxooctadecanoyl-[acyl-carrier protein] + Acyl carrier protein + CO2  (cytosol)
   Genes: WP_071454407.1 or WP_071455641.1

29. 3-oxoacyl-[acyl-carrier-protein] reductase (n-C18:0) (3OAR180), EC 1.1.1.100
   3-Oxooctadecanoyl-[acyl-carrier protein] + H+ + Nicotinamide adenine dinucleotide phosphate - reduced <-> (R)-3-Hydroxyoctadecanoyl-[acyl-carrier protein] + Nicotinamide adenine dinucleotide phosphate  (cytosol)
   Genes: WP_071453498.1 or WP_071454008.1 or WP_071455492.1

30. 3-hydroxyacyl-[acyl-carrier-protein] dehydratase (n-C18:0) (3HAD180), EC 4.2.1.61
   (R)-3-Hydroxyoctadecanoyl-[acyl-carrier protein] -> H2O + Trans-octadec-2-enoyl-[acyl-carrier protein]  (cytosol)
   Genes: WP_084111824.1

31. Enoyl-[acyl-carrier-protein] reductase (NADPH) (n-C18:0) (EAR180y), EC 1.3.1.10
   H+ + Nicotinamide adenine dinucleotide phosphate - reduced + Trans-octadec-2-enoyl-[acyl-carrier protein] -> Nicotinamide adenine dinucleotide phosphate + Octadecanoyl-ACP (n-C18:0ACP)  (cytosol)
   Genes: WP_071455494.1

32. Acyl-[acyl-carrier-protein] synthetase (n-C14:0) (AACPS1), EC 6.2.1.20
   Acyl carrier protein + ATP + Tetradecanoate (n-C14:0) -> AMP + Myristoyl-ACP (n-C14:0ACP) + Diphosphate  (cytosol)

33. Acyl-[acyl-carrier-protein] synthetase  (n-C14:1) (AACPS2), EC 6.2.1.20
   Acyl carrier protein + ATP + Tetradecenoate (n-C14:1) -> AMP + Diphosphate + Cis-tetradec-7-enoyl-[acyl-carrier protein] (n-C14:1)  (cytosol)

34. 3-oxoacyl-[acyl-carrier-protein] synthase (n-C16:1) (3OAS161), EC 2.3.1.41
   H+ + Malonyl-[acyl-carrier protein] + Cis-tetradec-7-enoyl-[acyl-carrier protein] (n-C14:1) -> 3-oxo-cis-palm-9-eoyl-[acyl-carrier protein] + Acyl carrier protein + CO2  (cytosol)
   Genes: WP_071454407.1 or WP_071455641.1

35. 3-oxoacyl-[acyl-carrier-protein] reductase (n-C16:1) (3OAR161), EC 1.1.1.100
   3-oxo-cis-palm-9-eoyl-[acyl-carrier protein] + H+ + Nicotinamide adenine dinucleotide phosphate - reduced -> (R)-3-hydroxy-cis-palm-9-eoyl-[acyl-carrier protein] + Nicotinamide adenine dinucleotide phosphate  (cytosol)
   Genes: WP_071453498.1 or WP_071454008.1 or WP_071455492.1

36. 3-hydroxyacyl-[acyl-carrier-protein] dehydratase (n-C16:1) (3HAD161), EC 4.2.1.61
   (R)-3-hydroxy-cis-palm-9-eoyl-[acyl-carrier protein] -> H2O + Trans-3-cis-9-palmitoleoyl-[acyl-carrier protein]  (cytosol)
   Genes: WP_084111824.1

37. Enoyl-[acyl-carrier-protein] reductase (NADPH) (n-C16:1) (EAR161y), EC 1.3.1.10
   H+ + Nicotinamide adenine dinucleotide phosphate - reduced + Trans-3-cis-9-palmitoleoyl-[acyl-carrier protein] -> Cis-hexadec-9-enoyl-[acyl-carrier protein] (n-C16:1) + Nicotinamide adenine dinucleotide phosphate  (cytosol)
   Genes: WP_071455494.1

38. 3-oxoacyl-[acyl-carrier-protein] synthase (n-C18:1) (3OAS181), EC 2.3.1.179
   H+ + Cis-hexadec-9-enoyl-[acyl-carrier protein] (n-C16:1) + Malonyl-[acyl-carrier protein] -> 3-oxo-cis-vacc-11-enoyl-[acyl-carrier protein] + Acyl carrier protein + CO2  (cytosol)
   Genes: WP_071454407.1 or WP_071455641.1

39. 3-oxoacyl-[acyl-carrier-protein] reductase (n-C18:1) (3OAR181), EC 1.1.1.100
   3-oxo-cis-vacc-11-enoyl-[acyl-carrier protein] + H+ + Nicotinamide adenine dinucleotide phosphate - reduced -> (R)-3-hydroxy-cis-vacc-11-enoyl-[acyl-carrier protein] + Nicotinamide adenine dinucleotide phosphate  (cytosol)
   Genes: WP_071453498.1 or WP_071454008.1 or WP_071455492.1

40. 3-hydroxyacyl-[acyl-carrier-protein] dehydratase (n-C18:1) (3HAD181), EC 4.2.1.61
   (R)-3-hydroxy-cis-vacc-11-enoyl-[acyl-carrier protein] -> H2O + Trans-3-cis-11-vacceoyl-[acyl-carrier protein]  (cytosol)
   Genes: WP_084111824.1

41. Enoyl-[acyl-carrier-protein] reductase (NADPH) (n-C18:1) (EAR181y), EC 1.3.1.10
   H+ + Nicotinamide adenine dinucleotide phosphate - reduced + Trans-3-cis-11-vacceoyl-[acyl-carrier protein] -> Nicotinamide adenine dinucleotide phosphate + Cis-octadec-11-enoyl-[acyl-carrier protein] (n-C18:1)  (cytosol)
   Genes: WP_071455494.1

42. Acyl-[acyl-carrier-protein] synthetase  (n-C16:1) (AACPS4)
   Acyl carrier protein + ATP + Hexadecenoate (n-C16:1) -> AMP + Cis-hexadec-9-enoyl-[acyl-carrier protein] (n-C16:1) + Diphosphate  (cytosol)

43. Acyl-[acyl-carrier-protein] synthetase  (n-C18:0) (AACPS6), EC 6.2.1.20
   Acyl carrier protein + ATP + Octadecanoate (n-C18:0) -> AMP + Octadecanoyl-ACP (n-C18:0ACP) + Diphosphate  (cytosol)

44. Acyl-[acyl-carrier-protein] synthetase  (n-C12:0) (AACPS7), EC 6.2.1.
   Acyl carrier protein + ATP + Dodecanoate (n-C12:0) -> AMP + Dodecanoyl-ACP (n-C12:0ACP) + Diphosphate  (cytosol)

45. Trans-2-decenoyl-ACP isomerase (T2DECAI)
   Trans-Dec-2-enoyl-[acyl-carrier protein] <-> Cis-dec-3-enoyl-[acyl-carrier protein] (n-C10:1)  (cytosol)

46. 3-oxoacyl-[acyl-carrier-protein] synthase (n-C12:1) (3OAS121), EC 2.3.1.41
   Cis-dec-3-enoyl-[acyl-carrier protein] (n-C10:1) + H+ + Malonyl-[acyl-carrier protein] -> 3-oxo-cis-dodec-5-enoyl-[acyl-carrier protein] + Acyl carrier protein + CO2  (cytosol)
   Genes: WP_071454407.1 or WP_071455641.1

47. 3-oxoacyl-[acyl-carrier-protein] reductase (n-C12:1) (3OAR121), EC 1.1.1.100
   3-oxo-cis-dodec-5-enoyl-[acyl-carrier protein] + H+ + Nicotinamide adenine dinucleotide phosphate - reduced -> (R)-3-hydroxy-cis-dodec-5-enoyl-[acyl-carrier protein] + Nicotinamide adenine dinucleotide phosphate  (cytosol)
   Genes: WP_071453498.1 or WP_071454008.1 or WP_071455492.1

48. 3-hydroxyacyl-[acyl-carrier-protein] dehydratase (n-C12:1) (3HAD121), EC 4.2.1.61
   (R)-3-hydroxy-cis-dodec-5-enoyl-[acyl-carrier protein] -> H2O + Trans-3-cis-5-dodecenoyl-[acyl-carrier protein]  (cytosol)
   Genes: WP_084111824.1

49. Enoyl-[acyl-carrier-protein] reductase (NADPH) (n-C12:1) (EAR121y), EC 1.3.1.10
   H+ + Nicotinamide adenine dinucleotide phosphate - reduced + Trans-3-cis-5-dodecenoyl-[acyl-carrier protein] -> Cis-dodec-5-enoyl-[acyl-carrier protein] (n-C12:1) + Nicotinamide adenine dinucleotide phosphate  (cytosol)
   Genes: WP_071455494.1

50. 3-oxoacyl-[acyl-carrier-protein] synthase (n-C14:1) (3OAS141), EC 2.3.1.41
   Cis-dodec-5-enoyl-[acyl-carrier protein] (n-C12:1) + H+ + Malonyl-[acyl-carrier protein] -> 3-oxo-cis-myristol-7-eoyl-[acyl-carrier protein] + Acyl carrier protein + CO2  (cytosol)
   Genes: WP_071454407.1 or WP_071455641.1

51. 3-oxoacyl-[acyl-carrier-protein] reductase (n-C14:1) (3OAR141), EC 1.1.1.100
   3-oxo-cis-myristol-7-eoyl-[acyl-carrier protein] + H+ + Nicotinamide adenine dinucleotide phosphate - reduced -> (R)-3-hydroxy-cis-myristol-7-eoyl-[acyl-carrier protein] + Nicotinamide adenine dinucleotide phosphate  (cytosol)
   Genes: WP_071453498.1 or WP_071454008.1 or WP_071455492.1

52. 3-hydroxyacyl-[acyl-carrier-protein] dehydratase (n-C14:1) (3HAD141), EC 4.2.1.61
   (R)-3-hydroxy-cis-myristol-7-eoyl-[acyl-carrier protein] -> H2O + Trans-3-cis-7-myristoleoyl-[acyl-carrier protein]  (cytosol)
   Genes: WP_084111824.1

53. Enoyl-[acyl-carrier-protein] reductase (NADPH) (n-C14:1) (EAR141y), EC 1.3.1.10
   H+ + Nicotinamide adenine dinucleotide phosphate - reduced + Trans-3-cis-7-myristoleoyl-[acyl-carrier protein] -> Nicotinamide adenine dinucleotide phosphate + Cis-tetradec-7-enoyl-[acyl-carrier protein] (n-C14:1)  (cytosol)
   Genes: WP_071455494.1

54. D-alanine-D-alanine ligase (reversible) (ALAALAr), EC 6.3.2.4
   2 D-Alanine + ATP <-> ADP + D-Alanyl-D-alanine + H+ + Phosphate  (cytosol)
   Genes: WP_071454953.1

55. UDP-N-acetylmuramoyl-L-alanyl-D-glutamyl-meso-2,6-diaminopimeloyl-D-alanyl-D-alanine synthetase (UGMDDS), EC 6.3.2.10
   D-Alanyl-D-alanine + ATP + UDP-N-acetylmuramoyl-L-alanyl-D-gamma-glutamyl-meso-2,6-diaminopimelate -> ADP + H+ + Phosphate + UDP-N-acetylmuramoyl-L-alanyl-D-glutamyl-meso-2,6-diaminopimeloyl-D-alanyl-D-alanine  (cytosol)
   Genes: WP_071453325.1

56. Phospho-N-acetylmuramoyl-pentapeptide-transferase (meso-2,6-diaminopimelate) (PAPPT3), EC 2.7.8.13
   Undecaprenyl phosphate + UDP-N-acetylmuramoyl-L-alanyl-D-glutamyl-meso-2,6-diaminopimeloyl-D-alanyl-D-alanine -> Undecaprenyl-diphospho-N-acetylmuramoyl-L-alanyl-D-glutamyl-meso-2,6-diaminopimeloyl-D-alanyl-D-alanine + UMP  (cytosol)
   Genes: WP_071453554.1

57. UDP-N-acetylglucosamine-N-acetylmuramyl-(pentapeptide)pyrophosphoryl-undecaprenol N-acetylglucosamine transferase (UAGPT3), EC 2.4.1.227
   UDP-N-acetyl-D-glucosamine + Undecaprenyl-diphospho-N-acetylmuramoyl-L-alanyl-D-glutamyl-meso-2,6-diaminopimeloyl-D-alanyl-D-alanine -> H+ + Undecaprenyl-diphospho-N-acetylmuramoyl-(N-acetylglucosamine)-L-ala-D-glu-meso-2,6-diaminopimeloyl-D-ala-D-ala + UDP  (cytosol)
   Genes: WP_071455039.1

58. PBP substrate translocator (UAAGMDt)
   Undecaprenyl-diphospho-N-acetylmuramoyl-(N-acetylglucosamine)-L-ala-D-glu-meso-2,6-diaminopimeloyl-D-ala-D-ala [cytosol] <-> Undecaprenyl-diphospho-N-acetylmuramoyl-(N-acetylglucosamine)-L-ala-D-glu-meso-2,6-diaminopimeloyl-D-ala-D-ala [extracellular space]

59. Fatty-acid-CoA thioesterase (octadecenoate) (FACOAE181)
   H2O + Octadecenoyl-CoA (n-C18:1CoA) -> Coenzyme A + H+ + Octadecenoate (n-C18:1)  (cytosol)

60. Fatty-acid-CoA ligase (tetradecanoate transport via vectoral Co-A coupling) (FACOAL140t2pp)
   ATP [cytosol] + Coenzyme A [cytosol] + H+ [periplasm] + Tetradecanoate (n-C14:0) [periplasm] -> AMP [cytosol] + H+ [cytosol] + Diphosphate [cytosol] + Tetradecanoyl-CoA (n-C14:0CoA) [cytosol]

61. Fatty-acid-CoA ligase (tetradecenoate transport via vectoral Co-A coupling) (FACOAL141t2pp)
   ATP [cytosol] + Coenzyme A [cytosol] + H+ [periplasm] + Tetradecenoate (n-C14:1) [periplasm] -> AMP [cytosol] + H+ [cytosol] + Diphosphate [cytosol] + Tetradecenoyl-CoA (n-C14:1CoA) [cytosol]

62. Fatty-acid-CoA thioesterase (tetradecenoate) (FACOAE141)
   H2O + Tetradecenoyl-CoA (n-C14:1CoA) -> Coenzyme A + H+ + Tetradecenoate (n-C14:1)  (cytosol)

63. Fatty-acid-CoA ligase (hexadecenoate transport via vectoral Co-A coupling) (FACOAL161t2pp)
   ATP [cytosol] + Coenzyme A [cytosol] + H+ [periplasm] + Hexadecenoate (n-C16:1) [periplasm] -> AMP [cytosol] + H+ [cytosol] + Hexadecenoyl-CoA (n-C16:1CoA) [cytosol] + Diphosphate [cytosol]

64. Fatty-acid-CoA thioesterase (hexadecenoate) (FACOAE161)
   H2O + Hexadecenoyl-CoA (n-C16:1CoA) -> Coenzyme A + H+ + Hexadecenoate (n-C16:1)  (cytosol)

65. Fatty-acid-CoA ligase (octadecanoate transport via vectoral Co-A coupling) (FACOAL180t2pp)
   ATP [cytosol] + Coenzyme A [cytosol] + H+ [periplasm] + Octadecanoate (n-C18:0) [periplasm] -> AMP [cytosol] + H+ [cytosol] + Diphosphate [cytosol] + Stearoyl-CoA (n-C18:0CoA) [cytosol]

66. Glucosamine-1-phosphate N-acetyltransferase (G1PACT), EC 2.3.1.157
   Acetyl-CoA + D-Glucosamine 1-phosphate -> N-Acetyl-D-glucosamine 1-phosphate + Coenzyme A + H+  (cytosol)
   Genes: WP_071454096.1

67. UDP-N-acetylglucosamine diphosphorylase (UAGDP), EC 2.7.7.23
   N-Acetyl-D-glucosamine 1-phosphate + H+ + UTP -> Diphosphate + UDP-N-acetyl-D-glucosamine  (cytosol)
   Genes: WP_071454096.1

68. UDP-N-acetylglucosamine 1-carboxyvinyltransferase (UAGCVT), EC 2.5.1.7
   Phosphoenolpyruvate + UDP-N-acetyl-D-glucosamine -> Phosphate + UDP-N-acetyl-3-O-(1-carboxyvinyl)-D-glucosamine  (cytosol)
   Genes: WP_071453929.1

69. UDP-N-acetylenolpyruvoylglucosamine reductase (UAPGR), EC 1.3.1.98
   H+ + Nicotinamide adenine dinucleotide phosphate - reduced + UDP-N-acetyl-3-O-(1-carboxyvinyl)-D-glucosamine -> Nicotinamide adenine dinucleotide phosphate + UDP-N-acetylmuramate  (cytosol)
   Genes: WP_071455192.1

70. UDP-N-acetylmuramoyl-L-alanine synthetase (UAMAS), EC 6.3.2.8
   L-Alanine + ATP + UDP-N-acetylmuramate -> ADP + H+ + Phosphate + UDP-N-acetylmuramoyl-L-alanine  (cytosol)
   Genes: WP_071455191.1

71. UDP-N-acetylmuramoyl-L-alanyl-D-glutamate synthetase (UAMAGS), EC 6.3.2.9
   ATP + D-Glutamate + UDP-N-acetylmuramoyl-L-alanine -> ADP + H+ + Phosphate + UDP-N-acetylmuramoyl-L-alanyl-D-glutamate  (cytosol)
   Genes: WP_071453836.1

72. UDP-N-acetylmuramoyl-L-alanyl-D-glutamyl-meso-2,6-diaminopimelate synthetase (UAAGDS), EC 6.3.2.13
   Meso-2,6-Diaminoheptanedioate + ATP + UDP-N-acetylmuramoyl-L-alanyl-D-glutamate -> ADP + H+ + Phosphate + UDP-N-acetylmuramoyl-L-alanyl-D-gamma-glutamyl-meso-2,6-diaminopimelate  (cytosol)
   Genes: WP_071454821.1

73. Alpha-D-glucose cytidylyltransferase (G1PCTYT), EC 2.7.7.33
   CTP + D-Glucose 1-phosphate + H+ <-> Diphosphate + CDP-glucose  (cytosol)
   Genes: WP_071453801.1

74. CDP glucose 4 6 dehydratase (CDPGLC46DH), EC 4.2.1.45
   CDP-glucose -> H2O + CDP-4-dehydro-6-deoxy-D-glucose  (cytosol)

75. CDP 4 dehydro 6 deoxyglucose reductase (CDP4D6DGLCRx)
   H+ + Nicotinamide adenine dinucleotide - reduced + CDP-4-dehydro-6-deoxy-D-glucose -> H2O + Nicotinamide adenine dinucleotide + CDP-4-dehydro-3-6-dideoxy-D-glucose  (cytosol)

76. CDP abequose synthase (CDPABEQS)
   H+ + Nicotinamide adenine dinucleotide - reduced + CDP-4-dehydro-3-6-dideoxy-D-glucose -> Nicotinamide adenine dinucleotide + CDP-abequose  (cytosol)

77. Abequosyl transferase (UDCPAT)
   CDP-abequose + Undecaprenyl diphosphate galactose-rhamnose-mannose -> CDP + H+ + Undecaprenyl diphosphate galactose-rhamnose-mannose-abequose  (cytosol)

78. O-antigen Acetyl-Transferase (OACT)
   Acetyl-CoA + Undecaprenyl diphosphate galactose-rhamnose-mannose-abequose -> Coenzyme A + Undecaprenyl diphosphate galactose-rhamnose-mannose-abequose-acetyl  (cytosol)

79. Glucose-1-phosphate thymidylyltransferase (G1PTT), EC 2.7.7.24
   DTTP + D-Glucose 1-phosphate + H+ -> DTDPglucose + Diphosphate  (cytosol)
   Genes: WP_071453801.1

80. DTDPglucose 4,6-dehydratase (TDPGDH), EC 4.2.1.46
   DTDPglucose -> DTDP-4-dehydro-6-deoxy-D-glucose + H2O  (cytosol)
   Genes: WP_071453800.1 or WP_071455281.1 or WP_071455620.1

81. DTDP-4-dehydrorhamnose 3,5-epimerase (TDPDRE), EC 5.1.3.13
   DTDP-4-dehydro-6-deoxy-D-glucose -> DTDP-4-dehydro-6-deoxy-L-mannose  (cytosol)
   Genes: WP_071453799.1

82. DTDP-4-dehydrorhamnose reductase (TDPDRR), EC 1.1.1.133
   DTDP-4-dehydro-6-deoxy-L-mannose + H+ + Nicotinamide adenine dinucleotide phosphate - reduced -> DTDP-L-rhamnose + Nicotinamide adenine dinucleotide phosphate  (cytosol)

83. Rhamnosyl transferase (UDCPRT)
   DTDP-L-rhamnose + Undecaprenyl diphosphate galactose -> DTDP + H+ + Undecaprenyl diphosphate galactose-rhamnose  (cytosol)

84. Mannosyl transferase (UDCPMT)
   GDP-D-mannose + Undecaprenyl diphosphate galactose-rhamnose -> GDP + H+ + Undecaprenyl diphosphate galactose-rhamnose-mannose  (cytosol)

85. UTP-glucose-1-phosphate uridylyltransferase (irreversible) (GALUi), EC 2.7.7.9
   D-Glucose 1-phosphate + H+ + UTP -> Diphosphate + UDPglucose  (cytosol)

86. UDPglucose 6-dehydrogenase (UDPGD), EC 1.1.1.22
   H2O + 2 Nicotinamide adenine dinucleotide + UDPglucose -> 3 H+ + 2 Nicotinamide adenine dinucleotide - reduced + UDP-D-glucuronate  (cytosol)
   Genes: WP_071453391.1

87. Glutamine-fructose-6-phosphate transaminase (GF6PTA), EC 2.6.1.16
   D-Fructose 6-phosphate + L-Glutamine -> D-Glucosamine 6-phosphate + L-Glutamate  (cytosol)
   Genes: WP_071453402.1

88. Phosphoglucosamine mutase (PGAMT), EC 5.4.2.10
   D-Glucosamine 1-phosphate <-> D-Glucosamine 6-phosphate  (cytosol)

89. Glutamate racemase (GLUR), EC 5.1.1.3
   D-Glutamate <-> L-Glutamate  (cytosol)
   Genes: WP_071454894.1

90. Myo-inositol 1-phosphatase (MI1PP), EC 3.1.3.25
   H2O + 1D-myo-Inositol 1-phosphate -> Myo-Inositol + Phosphate  (cytosol)
   Genes: WP_071454032.1 or WP_071454552.1 or WP_071455100.1

91. Undecaprenyl-diphosphatase (UDCPDP)
   H2O + Undecaprenyl diphosphate -> H+ + Phosphate + Undecaprenyl phosphate  (cytosol)
   Genes: WP_071453347.1

92. Undecaprenol-phosphate galactosephosphotransferase (UDCPGT)
   2 H+ + Undecaprenyl phosphate + UDPgalactose -> UMP + Undecaprenyl diphosphate galactose  (cytosol)

93. GDP-mannose phyrophosphatase (GDPMNP), EC 3.6.1.21
   GDP-D-mannose + H2O -> GMP + 2 H+ + D-Mannose 1-phosphate  (cytosol)

94. Mannose-1-phosphate guanylyltransferase (GDP) (MAN1PT2), EC 2.7.7.22
   GDP + H+ + D-Mannose 1-phosphate -> GDP-D-mannose + Phosphate  (cytosol)
   Genes: WP_071454093.1

Genes: WP_084111824.1, WP_071453498.1, WP_071454008.1, WP_071455492.1, WP_071454407.1, WP_071455641.1, WP_071454953.1, WP_071455494.1, WP_071454096.1, WP_071453801.1, WP_071453402.1, WP_071454894.1, WP_071454093.1, WP_071454032.1, WP_071454552.1, WP_071455100.1, WP_071453554.1, WP_071453799.1, WP_071453800.1, WP_071455281.1, WP_071455620.1, WP_071454821.1, WP_071453929.1, WP_071455039.1, WP_071453836.1, WP_071455191.1, WP_071455192.1, WP_071453347.1, WP_071453391.1, WP_071453325.1